Organism: Brassica rapa FPsc
Source: Brapa_FPscCyc table of 20180702 (computationally predicted pathway/genome database)

Steps:
1. glucobrassicin + H2O => indol-3-yl-acetothiohydroxamate-O-sulfonate + D-glucopyranose + H+ (EC 3.2.1.147)
   enzyme: indol-3-ylmethylglucosinolate glucohydrolase, encoded by Brara.E00435
2. indol-3-yl-acetothiohydroxamate-O-sulfonate => indolylmethylisothiocyanate + sulfate (spontaneous)
3. indolylmethylisothiocyanate => indole-3-carbinonium ion + isothiocyanate
   no enzyme is linked to this step in the database
4. indole-3-carbinonium ion + H2O => indole-3-carbinol + H+ (spontaneous)
5. indole-3-carbinol + an oxidized electron carrier => indole-3-carboxaldehyde + a reduced two electron carrier (EC 1.1; spontaneous)
6. indole-3-carboxaldehyde => indole-3-carboxylate
   no enzyme is linked to this step in the database
7. indole-3-carbinol + L-cysteine => indol-3-ylmethyl-cysteine + H2O (spontaneous)
   follows step 4
8. indole-3-carbinol + glutathione => indol-3-ylmethyl-glutathione + H2O (spontaneous)
   follows step 4
9. indole-3-carbinol + indole-3-carbinol => 3,3'-di(indol-3-yl)methane + formaldehyde + H2O (spontaneous)
   follows step 4
10. indol-3-yl-acetothiohydroxamate-O-sulfonate => (indole-3-yl)acetonitrile + sulfate + sulfur(0) (EC 4.99.1)
   no enzyme is linked to this step in the database
   follows step 1
11. (indole-3-yl)acetonitrile + 2 H2O => (indol-3-yl)acetate + ammonium (EC 3.5.5.1)
   enzyme: (indole-3-yl)acetonitrilase, encoded by Brara.B00962, Brara.C01252, Brara.D01860, Brara.F02021
12. (indol-3-yl)acetate => indole-3-carboxylate
   no enzyme is linked to this step in the database
13. indole-3-carbinonium ion + L-ascorbate => ascorbigen (spontaneous)
   follows step 3

Genes (5): Brara.E00435, Brara.B00962, Brara.C01252, Brara.D01860, Brara.F02021

Pathway name: indole glucosinolate activation (herbivore attack)

Identifier: PWYQT-4476
Synonyms: indole glucosinolate breakdown (herbivore attack); glucosinolate activation; glucosinolate degradation
Pathway class: Glucosinolate Activation
Evidence in the reference record: experimental
References: PMID 18346197

Summary (from the reference record of this pathway):
Glucosinolates are beta-thio-glucosides. They are found prominently in the order Capparales, which includes cabbage, mustard, oilseed rape, broccoli, and the model plant Arabidopsis. In addition to be responsible for the typical sharp taste and odor of many glucosinolate-producing plants, glucosinolates play an important role in plant defense. In plant herbivore defense, upon insect chewing on the plant tissues, glucosinolates are hydrolyzed and broken down to toxic compounds by the myrosinase (beta-thioglucoside glucohydrolase) system. In this process, bioactive isothiocyanate, simple nitrile and epithionitrile are produced from aliphatic glucosinolates, whereas, only isothiocyante and simple nitrile are produced from indole glucosinolates [PMID 18346197]. Additionally, indole glucosinolates can be hydrolyzed in vivo in living plant cells by the specific myrosinase PEN2-dependent pathway indole glucosinolate breakdown (active in intact plant cell). The hydrolysis products in the PEN2- pathway are different from the insect chewing induced indole glucosinolate degradation, and are found bioactive in broad-spectrum antifungal defense [PMID 19095900]. The insect chewing-induced pathway, as depicted here, is independent of the previously characterized myrosinases TGG1 and TGG2, as tgg1 tgg2 double mutants excreted a similar metabolite profile as the wild type plants [PMID 18346197].
